Ribosome 30S subunit in Candidatus Protochlamydia naegleriophila KNic

Genome GCF_001499655.1 (Chlamydiota); 21 of 21 orthologous groups present.

- RpsA, Ribosomal protein S1 (COG0539): PNK_RS06760 (WP_032125701.1, 579 aa)
- RpsB, Ribosomal protein S2 (COG0052): PNK_RS11195 (WP_035395008.1, 267 aa)
- RpsC, Ribosomal protein S3 (COG0092): PNK_RS09690 (WP_032123919.1, 214 aa)
- RpsD, Ribosomal protein S4 or related protein (COG0522): PNK_RS01850 (WP_032124994.1, 206 aa)
- RpsE, Ribosomal protein S5 (COG0098): PNK_RS09640 (WP_032124339.1, 167 aa)
- RpsF, Ribosomal protein S6 (COG0360): PNK_RS07815 (WP_032124224.1, 114 aa)
- RpsG, Ribosomal protein S7 (COG0049): PNK_RS01050 (WP_032124862.1, 157 aa)
- RpsH, Ribosomal protein S8 (COG0096): PNK_RS09655 (WP_032123925.1, 133 aa)
- RpsI, Ribosomal protein S9 (COG0103): PNK_RS04290 (WP_032125365.1, 129 aa)
- RpsJ, Ribosomal protein S10 (COG0051): PNK_RS01040 (WP_032124860.1, 111 aa)
- RpsK, Ribosomal protein S11 (COG0100): PNK_RS09620 (WP_032123930.1, 135 aa)
- RpsL, Ribosomal protein S12 (COG0048): PNK_RS01055 (WP_032124863.1, 125 aa)
- RpsM, Ribosomal protein S13 (COG0099): PNK_RS09625 (WP_032123929.1, 122 aa)
- RpsN, Ribosomal protein S14 (COG0199): PNK_RS07905 (WP_059061341.1, 101 aa)
- RpsO, Ribosomal protein S15P/S13E (COG0184): PNK_RS06985 (WP_032125737.1, 89 aa)
- RpsP, Ribosomal protein S16 (COG0228): PNK_RS06930 (WP_032125727.1, 108 aa)
- RpsQ, Ribosomal protein S17 (COG0186): PNK_RS09675 (WP_032123922.1, 82 aa)
- RpsR, Ribosomal protein S18 (COG0238): PNK_RS07810 (WP_032124225.1, 86 aa)
- RpsS, Ribosomal protein S19 (COG0185): PNK_RS09700 (WP_032123917.1, 87 aa)
- RpsT, Ribosomal protein S20 (COG0268): PNK_RS11225 (WP_032124547.1, 96 aa)
- RpsU, Ribosomal protein S21 (COG0828): PNK_RS09410 (WP_011175017.1, 59 aa)
